AGORA2 Lactobacillus vaccinostercus DSM 20634: Pyruvate metabolism
Organism: Lactobacillus vaccinostercus DSM 20634
13 reactions and 22 genes.
Reactions are grouped by the subsystem they have in other AGORA2 strains.

reaction | equation | compartment | EC | gene rule | PMID
ACALD: acetaldehyde dehydrogenase (acetylating) | Acetaldehyde + CoA + NAD+ <-> Acetyl-CoA + H+ + NADH | cytoplasm | 1.2.1.10 | FC26_RS03595 | -
ACCOACL: Acetyl-CoA:carbon-dioxide ligase (ADP-forming) | Acetyl-CoA + Carboxybiotin-carboxyl-carrier protein -> Holocarboxylase (biotin covalent bound to Lys residue of apoC) + Malonyl-CoA | cytoplasm | 6.4.1.2 | (FC26_RS10645 or FC26_RS04605) and (FC26_RS10650 or FC26_RS04600) | -
PTAr: phosphotransacetylase | Acetyl-CoA + phosphate <-> Acetyl phosphate + CoA | cytoplasm | 2.3.1.8 | FC26_RS11125 | -
ACKr: acetate kinase | Acetate + ATP <-> Acetyl phosphate + ADP | cytoplasm | 2.7.2.1 | FC26_RS04235 | -
ACTD: acetoin dehydrogenase | (R)-Acetoin + NAD+ -> Diacetyl + H+ + NADH | cytoplasm | 1.1.1.5 | FC26_RS12070 | -
ALCD19: alcohol dehydrogenase (glycerol) | D-Glyceraldehyde + H+ + NADH <-> Glycerol + NAD+ | cytoplasm | 1.1.1.1 | FC26_RS08535 or FC26_RS09710 or FC26_RS01415 or FC26_RS09925 or FC26_RS03595 or FC26_RS00400 or FC26_RS00360 or FC26_RS07570 or FC26_RS03410 | -
D_LACD: D-Lactate dehydrogenase irreversible | 2 Ferricytochrome c + D-lactate -> 2 Ferrocytochrome C + 2 H+ + Pyruvate | cytoplasm | 1.1.2.4, 1.1.2.5 | FC26_RS00805 or FC26_RS06165 | -
LDH_D: D-Lactate Dehydrogenase | D-lactate + NAD+ <-> H+ + NADH + Pyruvate | cytoplasm | 1.1.1.28 | FC26_RS00805 or FC26_RS06165 | -
PYROX: pyruvate oxidase | H+ + O2 + phosphate + Pyruvate -> Acetyl phosphate + CO2 + Hydrogen peroxide | cytoplasm | 1.2.3.3 | FC26_RS08445 | -
LDH_D2: D-lactate dehydrogenase | D-lactate + Ubiquinone-8 -> Pyruvate + Ubiquinol-8 | cytoplasm | 1.1.2.4 | FC26_RS06165 or FC26_RS00805 | -
L_LACD: L-Lactate dehydrogenase, irreversible | 2 Ferricytochrome c + L-lactate -> 2 Ferrocytochrome C + 2 H+ + Pyruvate | cytoplasm | - | FC26_RS11020 or FC26_RS00065 or FC26_RS11480 | -
L_LACD2: L-Lactate dehydrogenase (ubiquinone) | L-lactate + Ubiquinone-8 -> Pyruvate + Ubiquinol-8 | cytoplasm | 1.1.2.3 | FC26_RS11020 or FC26_RS00065 or FC26_RS11480 | -
L_LACD3: L-Lactate dehydrogenase (menaquinone) | L-lactate + Menaquinone 8 -> Menaquinol 8 + Pyruvate | cytoplasm | 1.1.2.3 | FC26_RS11020 or FC26_RS00065 or FC26_RS11480 | -

Genes: FC26_RS03595, FC26_RS10645, FC26_RS04605, FC26_RS10650, FC26_RS04600, FC26_RS04235, FC26_RS12070, FC26_RS08535, FC26_RS09710, FC26_RS01415, FC26_RS09925, FC26_RS00400, FC26_RS00360, FC26_RS07570, FC26_RS03410, FC26_RS00805, FC26_RS06165, FC26_RS11020, FC26_RS00065, FC26_RS11480, FC26_RS11125, FC26_RS08445